Protein lipoylation via endogenous pathway in Acanthocheilonema viteae

Class: Protein modification. Proteins placed by automatic annotation (unreviewed entries).

Sub-pathway: protein N(6)-(lipoyl)lysine from octanoyl-[acyl-carrier-protein]
Step 1 of 2: lipoyl(octanoyl) transferase (EC 2.3.1.181). Genes: NAV_LOCUS671 (A0A498S2W0)
  octanoyl-[ACP] + L-lysyl-[protein] = N(6)-octanoyl-L-lysyl-[protein] + holo-[ACP] + H(+) [RHEA:17665]
Step 2 of 2: lipoyl synthase (EC 2.8.1.8). Genes: NAV_LOCUS3092 (A0A498S4H4)
  [[Fe-S] cluster scaffold protein carrying a second [4Fe-4S](2+) cluster] + N(6)-octanoyl-L-lysyl-[protein] + 2 oxidized [2Fe-2S]-[ferredoxin] + 2 S-adenosyl-L-methionine + 4 H(+) = [[Fe-S] cluster scaffold protein] + N(6)-[(R)-dihydrolipoyl]-L-lysyl-[protein] + 4 Fe(3+) + 2 hydrogen sulfide + 2 5'-deoxyadenosine + 2 L-methionine + 2 reduced [2Fe-2S]-[ferredoxin] [RHEA:16585]
